KBase model GCF_000195935.2: Riboflavin metabolism
Organism: Pyrococcus abyssi GE5
9 reactions.
The model file names no subsystems; reactions are grouped by the subsystem or pathway that their identifiers have in BiGG, VMH, KEGG or MetaCyc, so a group may be only a fragment of its pathway.

1. D-ribulose 5-phosphate formate-lyase (L-3,4-dihydroxybutan-2-one 4-phosphate-forming), EC 4.1.99.12
   D-Ribulose5-phosphate -> Formate + H+ + 3-4-dihydroxy-2-butanone4-phosphate  (cytosol)

2. 5-amino-6-(D-ribitylamino)uracil butanedionetransferase, EC 2.5.1.78
   4--1-D-Ribitylamino-5-aminouracil + 3-4-dihydroxy-2-butanone4-phosphate -> 2 H2O + Phosphate + H+ + 6-7-Dimethyl-8--1-D-ribityllumazine  (cytosol)

3. 6,7-Dimethyl-8-(1-D-ribityl)lumazine:6,7-dimethyl-8-(1-D-ribityl)lumazine 2,3-butanediyltransferase, EC 2.5.1.9
   H+ + 2 6-7-Dimethyl-8--1-D-ribityllumazine -> Riboflavin + 4--1-D-Ribitylamino-5-aminouracil  (cytosol)

4. ATP:riboflavin 5'-phosphotransferase, EC 2.7.1.26
   ATP + Riboflavin -> ADP + FMN + H+  (cytosol)

5. ATP:FMN adenylyltransferase, EC 2.7.7.2
   ATP + FMN -> PPi + FAD  (cytosol)

6. GTP 7,8-8,9-dihydrolase (diphosphate-forming), EC 3.5.4.25
   3 H2O + GTP -> PPi + Formate + 3 H+ + 2,5-Diamino-6-(5'-phosphoribosylamino)-4-pyrimidineone  (cytosol)

7. 2,5-Diamino-6-hydroxy-4-(5-phosphoribosylamino)-pyrimidine 2-aminohydrolase, EC 3.5.4.26
   H2O + H+ + 2,5-Diamino-6-(5'-phosphoribosylamino)-4-pyrimidineone -> NH3 + 5-Amino-6--5-phosphoribosylaminouracil  (cytosol)

8. 5-amino-6-(5-phosphoribitylamino)uracil:NADP+ 1'-oxidoreductase, EC 1.1.1.193
   NADPH + H+ + 5-Amino-6--5-phosphoribosylaminouracil -> NADP + 5-Amino-6--5-phosphoribitylaminouracil  (cytosol)

9. pyrimidine phosphatase, EC 3.1.3.-, 3.1.3.104
   H2O + 5-Amino-6--5-phosphoribitylaminouracil -> Phosphate + 4--1-D-Ribitylamino-5-aminouracil  (cytosol)